MapMan bin: Cell wall organisation > cellulose > cellulose synthase complex (CSC) > secondary cell wall CSC > regulatory protein (TED)
Species: Zea mays
Database: MapMan bin assignment (MapMan store resource 537)
Identifier: 21.1.1.5.1
Parent bin: Cell wall organisation > cellulose > cellulose synthase complex (CSC) > secondary cell wall CSC

Genes assigned to this bin (1):
- LOC100381867 (uncharacterized LOC100381867)
